L-kynurenine degradation in Macaca nemestrina

Class: Amino-acid degradation. Proteins placed by automatic annotation (unreviewed entries).

Sub-pathway: L-alanine and anthranilate from L-kynurenine
Step 1 of 1: kynureninase (EC 3.7.1.3). Genes: KYNU (A0A2K6B7Q9)
  L-kynurenine + H2O = anthranilate + L-alanine + H(+) [RHEA:16813]
  3-hydroxy-L-kynurenine + H2O = 3-hydroxyanthranilate + L-alanine + H(+) [RHEA:25143]
Step 1 of 1: kynureninase (EC 3.7.1.3). Genes: KYNU (A0A2K6B7V0)
  3-hydroxy-L-kynurenine + H2O = 3-hydroxyanthranilate + L-alanine + H(+) [RHEA:25143]
  L-kynurenine + H2O = anthranilate + L-alanine + H(+) [RHEA:16813]

Sub-pathway: kynurenate from L-kynurenine
Step 1 of 2: kynurenine--oxoglutarate transaminase (EC 2.6.1.7); cysteine-S-conjugate beta-lyase (EC 4.4.1.13); kynurenine--glyoxylate transaminase (EC 2.6.1.63). Genes: ENSMNEG00000016398.1 (A0A2K6AWL3)
  L-kynurenine + 2-oxoglutarate = kynurenate + L-glutamate + H2O [RHEA:65560]
  an S-substituted L-cysteine + H2O = a thiol + pyruvate + NH4(+) [RHEA:18121]
  L-kynurenine + glyoxylate = kynurenate + glycine + H2O [RHEA:65896]
  3-hydroxy-L-kynurenine + glyoxylate = xanthurenate + glycine + H2O [RHEA:65900]
